# RNA processing > organelle machinery > RNA modification > C-to-U RNA editing > RNA editing factor (ORRM)

Organism: Zostera marina
Source: MapMan bin assignment (PLAZA 5.0)

Genes assigned to this bin (4):
Zosma03g04880, Zosma04g02920, Zosma01g00670, Zosma13g00240

Identifier: 16.11.3.3.2
Parent bin: RNA processing > organelle machinery > RNA modification > C-to-U RNA editing
